phaeogem Chrysoparadoxa australica, a genome-scale metabolic model of Chrysoparadoxa australica: subsystems with one or two reactions (part 8 of 15)

1. L-glutamate:ferredoxin oxidoreductase (transaminating)
   2-oxoglutarate + L-glutamine + 2 a reduced ferredoxin [iron-sulfur] cluster + 2 H+ => 2 L-glutamate + 2 an oxidized ferredoxin [iron-sulfur] cluster  (cytosol)
   Genes: (C_australica_Contig_323_14_1) or (C_australica_Contig_419_6_1) or (C_australica_Contig_12162_1_1) or (C_australica_Contig_2341_3_1) or (C_australica_Contig_5060_1_1)
Subsystem: L-glutamate biosynthesis V

1. L-glutamate:NAD+ oxidoreductase (transaminating)
   L-glutamine + 2-oxoglutarate + NADH + H+ => 2 L-glutamate + NAD+  (cytosol)
   Genes: (C_australica_Contig_419_6_1) or (C_australica_Contig_323_14_1) or (C_australica_Contig_2341_3_1) or (C_australica_Contig_4005_1_1) or (C_australica_Contig_5060_1_1) or (C_australica_Contig_323_14_1 and C_australica_Contig_9006_2_1 and C_australica_Contig_8589_1_1 and C_australica_Contig_9652_1_1) or (C_australica_Contig_12162_1_1) or (C_australica_Contig_8589_1_1 and C_australica_Contig_9652_1_1) or (C_australica_Contig_9006_2_1)
2. L-Glutamate:ammonia ligase (ADP-forming)
   ammonium + L-glutamate + ATP => H+ + L-glutamine + ADP + phosphate  (cytosol)
   Genes: (C_australica_Contig_766_1_1) or (C_australica_Contig_1840_1_1) or (C_australica_Contig_1876_1_1) or (C_australica_Contig_2341_2_1 and C_australica_Contig_17899_1_1 and C_australica_Contig_9044_1_1 and C_australica_Contig_3036_1_1 and C_australica_Contig_15409_1_1 and C_australica_Contig_4960_1_1 and C_australica_Contig_6908_1_1 and C_australica_Contig_7484_1_1) or (C_australica_Contig_1312_2_1) or (C_australica_Contig_7484_1_1) or (C_australica_Contig_2341_2_1) or (C_australica_Contig_6908_1_1) or (C_australica_Contig_3036_1_1) or (C_australica_Contig_17899_1_1 and C_australica_Contig_2341_2_1) or (C_australica_Contig_15409_1_1) or (C_australica_Contig_2142_1_1) or (C_australica_Contig_16175_1_1) or (C_australica_Contig_16599_1_1)
Subsystem: ammonia assimilation cycle I

1. L-glutamate:NAD+ oxidoreductase (transaminating)
   L-glutamine + 2-oxoglutarate + NADH + H+ => 2 L-glutamate + NAD+  (cytosol)
   Genes: (C_australica_Contig_419_6_1) or (C_australica_Contig_323_14_1) or (C_australica_Contig_2341_3_1) or (C_australica_Contig_4005_1_1) or (C_australica_Contig_5060_1_1) or (C_australica_Contig_323_14_1 and C_australica_Contig_9006_2_1 and C_australica_Contig_8589_1_1 and C_australica_Contig_9652_1_1) or (C_australica_Contig_12162_1_1) or (C_australica_Contig_8589_1_1 and C_australica_Contig_9652_1_1) or (C_australica_Contig_9006_2_1)
Subsystem: L-glutamate biosynthesis IV

1. L-Glutamate:NADP+ oxidoreductase (transaminating)
   L-glutamine + 2-oxoglutarate + NADPH + H+ => 2 L-glutamate + NADP+  (cytosol)
   Genes: (C_australica_Contig_323_14_1) or (C_australica_Contig_419_6_1) or (C_australica_Contig_8589_1_1 and C_australica_Contig_9652_1_1) or (C_australica_Contig_9006_2_1) or (C_australica_Contig_2341_3_1) or (C_australica_Contig_4005_1_1) or (C_australica_Contig_5060_1_1) or (C_australica_Contig_323_14_1 and C_australica_Contig_9006_2_1 and C_australica_Contig_8589_1_1 and C_australica_Contig_9652_1_1) or (C_australica_Contig_12162_1_1)
Subsystem: L-glutamine degradation II

1. L-Glutamine amidohydrolase
   L-glutamine + H2O => L-glutamate + ammonia + H+  (cytosol)
   Genes: (C_australica_Contig_2065_3_1) or (C_australica_Contig_518_10_1 and C_australica_Contig_5329_1_1 and C_australica_Contig_402_6_1) or (C_australica_Contig_270_2_1 and C_australica_Contig_565_1_2) or (C_australica_Contig_1006_2_9)
Subsystem: L-glutamine degradation I

1. L-Glutamine amidohydrolase
   L-glutamine + H2O => L-glutamate + ammonia + H+  (cytosol)
   Genes: (C_australica_Contig_2065_3_1) or (C_australica_Contig_518_10_1 and C_australica_Contig_5329_1_1 and C_australica_Contig_402_6_1) or (C_australica_Contig_270_2_1 and C_australica_Contig_565_1_2) or (C_australica_Contig_1006_2_9)
2. RXN-9386
   a tRNAGln + L-glutamate + ATP => an L-glutamyl-[tRNAGln] + AMP + diphosphate  (cytosol)
   Genes: (C_australica_Contig_8676_1_1 and C_australica_Contig_5832_1_1 and C_australica_Contig_5562_1_1 and C_australica_Contig_616_5_3 and C_australica_Contig_6978_1_1) or (C_australica_Contig_616_5_3) or (C_australica_Contig_5562_1_1 and C_australica_Contig_6978_1_1 and C_australica_Contig_8676_1_1 and C_australica_Contig_5832_1_1) or (C_australica_Contig_6978_1_1 and C_australica_Contig_8676_1_1)
Subsystem: glutaminyl-tRNAgln biosynthesis via transamidation

1. L-Glutamine amidohydrolase
   L-glutamine + H2O => L-glutamate + ammonia + H+  (cytosol)
   Genes: (C_australica_Contig_2065_3_1) or (C_australica_Contig_518_10_1 and C_australica_Contig_5329_1_1 and C_australica_Contig_402_6_1) or (C_australica_Contig_270_2_1 and C_australica_Contig_565_1_2) or (C_australica_Contig_1006_2_9)
Subsystem: L-glutamate biosynthesis I

1. L-Glutamine amidohydrolase
   L-glutamine + H2O => L-glutamate + ammonia + H+  (cytosol)
   Genes: (C_australica_Contig_2065_3_1) or (C_australica_Contig_518_10_1 and C_australica_Contig_5329_1_1 and C_australica_Contig_402_6_1) or (C_australica_Contig_270_2_1 and C_australica_Contig_565_1_2) or (C_australica_Contig_1006_2_9)
2. L-Glutamate:ammonia ligase (ADP-forming)
   ammonium + L-glutamate + ATP => H+ + L-glutamine + ADP + phosphate  (cytosol)
   Genes: (C_australica_Contig_766_1_1) or (C_australica_Contig_1840_1_1) or (C_australica_Contig_1876_1_1) or (C_australica_Contig_2341_2_1 and C_australica_Contig_17899_1_1 and C_australica_Contig_9044_1_1 and C_australica_Contig_3036_1_1 and C_australica_Contig_15409_1_1 and C_australica_Contig_4960_1_1 and C_australica_Contig_6908_1_1 and C_australica_Contig_7484_1_1) or (C_australica_Contig_1312_2_1) or (C_australica_Contig_7484_1_1) or (C_australica_Contig_2341_2_1) or (C_australica_Contig_6908_1_1) or (C_australica_Contig_3036_1_1) or (C_australica_Contig_17899_1_1 and C_australica_Contig_2341_2_1) or (C_australica_Contig_15409_1_1) or (C_australica_Contig_2142_1_1) or (C_australica_Contig_16175_1_1) or (C_australica_Contig_16599_1_1)
Subsystem: ammonia assimilation cycle III

1. L-Glutamine amidohydrolase
   L-glutamine + H2O => L-glutamate + ammonia + H+  (cytosol)
   Genes: (C_australica_Contig_2065_3_1) or (C_australica_Contig_518_10_1 and C_australica_Contig_5329_1_1 and C_australica_Contig_402_6_1) or (C_australica_Contig_270_2_1 and C_australica_Contig_565_1_2) or (C_australica_Contig_1006_2_9)
2. Aspartate--tRNA ligase
   tRNAAsn + L-aspartate + ATP => an L-aspartyl-[tRNAAsn] + diphosphate + AMP  (cytosol)
   Genes: C_australica_Contig_2971_2_1
Subsystem: L-asparagine biosynthesis III (tRNA-dependent)

1. L-Glutamate:ammonia ligase (ADP-forming)
   ammonium + L-glutamate + ATP => H+ + L-glutamine + ADP + phosphate  (cytosol)
   Genes: (C_australica_Contig_766_1_1) or (C_australica_Contig_1840_1_1) or (C_australica_Contig_1876_1_1) or (C_australica_Contig_2341_2_1 and C_australica_Contig_17899_1_1 and C_australica_Contig_9044_1_1 and C_australica_Contig_3036_1_1 and C_australica_Contig_15409_1_1 and C_australica_Contig_4960_1_1 and C_australica_Contig_6908_1_1 and C_australica_Contig_7484_1_1) or (C_australica_Contig_1312_2_1) or (C_australica_Contig_7484_1_1) or (C_australica_Contig_2341_2_1) or (C_australica_Contig_6908_1_1) or (C_australica_Contig_3036_1_1) or (C_australica_Contig_17899_1_1 and C_australica_Contig_2341_2_1) or (C_australica_Contig_15409_1_1) or (C_australica_Contig_2142_1_1) or (C_australica_Contig_16175_1_1) or (C_australica_Contig_16599_1_1)
Subsystem: L-aspartate degradation III (anaerobic)

1. L-Glutamate:ammonia ligase (ADP-forming)
   ammonium + L-glutamate + ATP => H+ + L-glutamine + ADP + phosphate  (cytosol)
   Genes: (C_australica_Contig_766_1_1) or (C_australica_Contig_1840_1_1) or (C_australica_Contig_1876_1_1) or (C_australica_Contig_2341_2_1 and C_australica_Contig_17899_1_1 and C_australica_Contig_9044_1_1 and C_australica_Contig_3036_1_1 and C_australica_Contig_15409_1_1 and C_australica_Contig_4960_1_1 and C_australica_Contig_6908_1_1 and C_australica_Contig_7484_1_1) or (C_australica_Contig_1312_2_1) or (C_australica_Contig_7484_1_1) or (C_australica_Contig_2341_2_1) or (C_australica_Contig_6908_1_1) or (C_australica_Contig_3036_1_1) or (C_australica_Contig_17899_1_1 and C_australica_Contig_2341_2_1) or (C_australica_Contig_15409_1_1) or (C_australica_Contig_2142_1_1) or (C_australica_Contig_16175_1_1) or (C_australica_Contig_16599_1_1)
Subsystem: L-aspartate degradation II (aerobic)

1. L-Glutamate:ammonia ligase (ADP-forming)
   ammonium + L-glutamate + ATP => H+ + L-glutamine + ADP + phosphate  (cytosol)
   Genes: (C_australica_Contig_766_1_1) or (C_australica_Contig_1840_1_1) or (C_australica_Contig_1876_1_1) or (C_australica_Contig_2341_2_1 and C_australica_Contig_17899_1_1 and C_australica_Contig_9044_1_1 and C_australica_Contig_3036_1_1 and C_australica_Contig_15409_1_1 and C_australica_Contig_4960_1_1 and C_australica_Contig_6908_1_1 and C_australica_Contig_7484_1_1) or (C_australica_Contig_1312_2_1) or (C_australica_Contig_7484_1_1) or (C_australica_Contig_2341_2_1) or (C_australica_Contig_6908_1_1) or (C_australica_Contig_3036_1_1) or (C_australica_Contig_17899_1_1 and C_australica_Contig_2341_2_1) or (C_australica_Contig_15409_1_1) or (C_australica_Contig_2142_1_1) or (C_australica_Contig_16175_1_1) or (C_australica_Contig_16599_1_1)
Subsystem: L-glutamine biosynthesis I

1. Glutathione:hydrogen-peroxide oxidoreductase
   2 glutathione + hydrogen peroxide => glutathione disulfide + 2 H2O  (cytosol)
   Genes: (C_australica_Contig_1648_1_1) or (C_australica_Contig_1360_8_1) or (C_australica_Contig_2224_2_1) or (C_australica_Contig_819_1_1) or (C_australica_Contig_228_2_1) or (C_australica_Contig_793_8_1) or (C_australica_Contig_287_13_1) or (C_australica_Contig_1282_4_1) or (C_australica_Contig_238_5_30 and C_australica_Contig_629_2_5) or (C_australica_Contig_443_8_2) or (C_australica_Contig_8734_2_1) or (C_australica_Contig_15448_1_1)
2. glutathione:NADP+ oxidoreductase
   glutathione disulfide + NADPH + H+ => 2 glutathione + NADP+  (cytosol)
   Genes: (C_australica_Contig_110_6_2) or (C_australica_Contig_6772_1_1) or (C_australica_Contig_7874_1_1 and C_australica_Contig_6772_1_1 and C_australica_Contig_7319_1_1) or (C_australica_Contig_7874_1_1) or (C_australica_Contig_28_18_1)
Subsystem: glutathione-peroxide redox reactions

1. L-Glutamate:L-cysteine gamma-ligase (ADP-forming)
   L-glutamate + L-cysteine + ATP => γ-L-glutamyl-L-cysteine + ADP + phosphate + H+  (cytosol)
   Genes: (C_australica_Contig_164_9_4) or (C_australica_Contig_707_7_3) or (C_australica_Contig_3648_2_1) or (C_australica_Contig_707_7_3 and C_australica_Contig_164_9_4)
2. gamma-L-Glutamyl-L-cysteine:glycine ligase (ADP-forming)
   glycine + γ-L-glutamyl-L-cysteine + ATP => glutathione + ADP + phosphate + H+  (cytosol)
   Genes: (C_australica_Contig_370_7_9) or (C_australica_Contig_89_6_1) or (C_australica_Contig_8844_1_1) or (C_australica_Contig_17347_1_1)
Subsystem: glutathione biosynthesis

1. L-Glutamate:L-cysteine gamma-ligase (ADP-forming)
   L-glutamate + L-cysteine + ATP => γ-L-glutamyl-L-cysteine + ADP + phosphate + H+  (cytosol)
   Genes: (C_australica_Contig_164_9_4) or (C_australica_Contig_707_7_3) or (C_australica_Contig_3648_2_1) or (C_australica_Contig_707_7_3 and C_australica_Contig_164_9_4)
Subsystem: homoglutathione biosynthesis

1. L-Glutamate:L-cysteine gamma-ligase (ADP-forming)
   L-glutamate + L-cysteine + ATP => γ-L-glutamyl-L-cysteine + ADP + phosphate + H+  (cytosol)
   Genes: (C_australica_Contig_164_9_4) or (C_australica_Contig_707_7_3) or (C_australica_Contig_3648_2_1) or (C_australica_Contig_707_7_3 and C_australica_Contig_164_9_4)
2. S-adenosyl-L-methionine:L-histidine Nalpha-methyltransferase
   3 S-adenosyl-L-methionine + L-histidine => hercynine + 3 S-adenosyl-L-homocysteine + 3 H+  (cytosol)
   Genes: C_australica_Contig_1292_6_1
Subsystem: ergothioneine biosynthesis I (bacteria)

1. L-Glutamate 1-carboxy-lyase
   H+ + L-glutamate => CO2 + 4-aminobutanoate  (cytosol)
   Genes: (C_australica_Contig_6_21_7) or (C_australica_Contig_22198_1_1) or (C_australica_Contig_458_2_2)
Subsystem: L-glutamate degradation IX (via 4-aminobutanoate)

1. L-Glutamate:NADP+ oxidoreductase (deaminating)
   L-glutamate + H2O + NADP+ <=> ammonium + 2-oxoglutarate + NADPH + H+  (cytosol)
   Genes: (C_australica_Contig_69_11_2) or (C_australica_Contig_178_1_8) or (C_australica_Contig_2159_1_1) or (C_australica_Contig_1134_5_1)
Subsystem: L-glutamate biosynthesis III

1. sn-Glycerol-3-phosphate:NAD+ 2-oxidoreductase
   glycerone phosphate + NAD(P)H + H+ => sn-glycerol 3-phosphate + NAD(P)+  (cytosol)
   Genes: (C_australica_Contig_19668_1_1) or (C_australica_Contig_8165_1_1) or (C_australica_Contig_9145_1_1) or (C_australica_Contig_10981_1_1)
2. phosphoglucomutase
   α-D-glucopyranose 1-phosphate <=> D-glucopyranose 6-phosphate  (cytosol)
   Genes: (C_australica_Contig_94_14_3) or (C_australica_Contig_99_15_1) or (C_australica_Contig_1388_4_1) or (C_australica_Contig_560_6_1) or (C_australica_Contig_613_4_3) or (C_australica_Contig_13521_1_1) or (C_australica_Contig_6329_1_1) or (C_australica_Contig_94_14_3 and C_australica_Contig_6355_1_1) or (C_australica_Contig_1690_2_1) or (C_australica_Contig_15745_1_1) or (C_australica_Contig_17626_1_1)
Subsystem: glucosylglycerol biosynthesis

1. ATP:glycerol 3-phosphotransferase
   glycerol + ATP <=> H+ + sn-glycerol 3-phosphate + ADP  (cytosol)
   Genes: (C_australica_Contig_3_51_4) or (C_australica_Contig_2773_1_1)
2. DL-glycerol 3-phosphate oxidase (misleading)
   an electron-transfer quinone + sn-glycerol 3-phosphate => an electron-transfer quinol + glycerone phosphate  (cytosol)
   Genes: (C_australica_Contig_945_2_1) or (C_australica_Contig_157_1_1) or (C_australica_Contig_17052_1_1 and C_australica_Contig_5053_1_1) or (C_australica_Contig_5053_1_1) or (C_australica_Contig_202_1_1 and C_australica_Contig_8303_1_1) or (C_australica_Contig_2766_1_1) or (C_australica_Contig_157_1_1 and C_australica_Contig_17052_1_1 and C_australica_Contig_5053_1_1)
Subsystem: glycerol degradation I

1. ATP:glycerone phosphotransferase
   dihydroxyacetone + ATP => H+ + glycerone phosphate + ADP  (cytosol)
   Genes: C_australica_Contig_569_5_11
Subsystem: glycerol degradation II

1. L-Arginine:glycine amidinotransferase
   L-arginine + glycine => L-ornithine + guanidinoacetate  (cytosol)
   Genes: C_australica_Contig_13_18_1
Subsystem: cylindrospermopsin biosynthesis

1. L-Arginine:glycine amidinotransferase
   L-arginine + glycine => L-ornithine + guanidinoacetate  (cytosol)
   Genes: C_australica_Contig_13_18_1
Subsystem: guadinomine B biosynthesis

1. L-Arginine:glycine amidinotransferase
   L-arginine + glycine => L-ornithine + guanidinoacetate  (cytosol)
   Genes: C_australica_Contig_13_18_1
2. S-Adenosyl-L-methionine:guanidinoacetate N-methyltransferase
   S-adenosyl-L-methionine + guanidinoacetate => H+ + S-adenosyl-L-homocysteine + creatine  (cytosol)
   Genes: C_australica_Contig_1115_1_1
Subsystem: creatine biosynthesis

1. glycolate dehydrogenase
   an oxidized electron carrier + glycolate => a reduced two electron carrier + glyoxylate  (cytosol)
   Genes: (C_australica_Contig_20750_1_1) or (C_australica_Contig_15418_1_1) or (C_australica_Contig_4212_1_1) or (C_australica_Contig_1520_3_3)
2. L-Malate glyoxylate-lyase (CoA-acetylating)
   acetyl-CoA + H2O + glyoxylate => H+ + (S)-malate + CoA  (cytosol)
   Genes: C_australica_Contig_327_4_1
Subsystem: glycolate and glyoxylate degradation II

1. glycolate dehydrogenase
   an oxidized electron carrier + glycolate => a reduced two electron carrier + glyoxylate  (cytosol)
   Genes: (C_australica_Contig_20750_1_1) or (C_australica_Contig_15418_1_1) or (C_australica_Contig_4212_1_1) or (C_australica_Contig_1520_3_3)
Subsystem: glycolate and glyoxylate degradation III

1. GLYCPDIESTER-RXN
   a glycerophosphodiester + H2O => an alcohol + sn-glycerol 3-phosphate + H+  (cytosol)
   Genes: (C_australica_Contig_14733_1_1 and C_australica_Contig_20113_1_1) or (C_australica_Contig_329_1_2) or (C_australica_Contig_202_4_1) or (C_australica_Contig_16460_1_1) or (C_australica_Contig_623_3_3) or (C_australica_Contig_5567_1_1) or (C_australica_Contig_12237_1_1)
2. DL-glycerol 3-phosphate oxidase (misleading)
   an electron-transfer quinone + sn-glycerol 3-phosphate => an electron-transfer quinol + glycerone phosphate  (cytosol)
   Genes: (C_australica_Contig_945_2_1) or (C_australica_Contig_157_1_1) or (C_australica_Contig_17052_1_1 and C_australica_Contig_5053_1_1) or (C_australica_Contig_5053_1_1) or (C_australica_Contig_202_1_1 and C_australica_Contig_8303_1_1) or (C_australica_Contig_2766_1_1) or (C_australica_Contig_157_1_1 and C_australica_Contig_17052_1_1 and C_australica_Contig_5053_1_1)
Subsystem: glycerophosphodiester degradation

1. 5,10-Methylenetetrahydrofolate:glycine hydroxymethyltransferase
   L-serine + a tetrahydrofolate <=> glycine + a 5,10-methylenetetrahydrofolate + H2O  (cytosol)
   Genes: (C_australica_Contig_487_9_1) or (C_australica_Contig_1217_3_1) or (C_australica_Contig_210_5_1 and C_australica_Contig_487_9_1) or (C_australica_Contig_210_5_1)
Subsystem: glycine biosynthesis I

1. (R)-S-Lactoylglutathione methylglyoxal-lyase (isomerizing)
   (R)-S-lactoylglutathione <=> methylglyoxal + glutathione  (cytosol)
   Genes: (C_australica_Contig_569_4_1) or (C_australica_Contig_668_6_1) or (C_australica_Contig_336_14_1) or (C_australica_Contig_690_10_4) or (C_australica_Contig_3730_3_1) or (C_australica_Contig_562_8_1) or (C_australica_Contig_3185_3_1 and C_australica_Contig_336_14_1)
2. S-(2-Hydroxyacyl)glutathione hydrolase
   (R)-S-lactoylglutathione + H2O => H+ + glutathione + (R)-lactate  (cytosol)
   Genes: (C_australica_Contig_939_6_1) or (C_australica_Contig_3909_1_1 and C_australica_Contig_18280_1_1) or (C_australica_Contig_7112_1_1) or (C_australica_Contig_4982_2_1) or (C_australica_Contig_6436_2_1) or (C_australica_Contig_3909_1_1) or (C_australica_Contig_21998_1_1) or (C_australica_Contig_11722_1_1) or (C_australica_Contig_14931_1_1) or (C_australica_Contig_5070_2_1)
Subsystem: methylglyoxal degradation I

1. Dimethylallyl-diphosphate:isopentenyl-diphosphate
   prenyl diphosphate + 3-methylbut-3-en-1-yl diphosphate => geranyl diphosphate + diphosphate  (cytosol)
   Genes: (C_australica_Contig_438_1_4) or (C_australica_Contig_907_5_1) or (C_australica_Contig_62_5_1) or (C_australica_Contig_415_6_1) or (C_australica_Contig_798_5_1) or (C_australica_Contig_247_2_2) or (C_australica_Contig_2133_2_1) or (C_australica_Contig_2350_1_1) or (C_australica_Contig_434_6_1) or (C_australica_Contig_52_12_7) or (C_australica_Contig_833_1_1) or (C_australica_Contig_365_2_1) or (C_australica_Contig_6777_1_1 and C_australica_Contig_14380_1_1 and C_australica_Contig_18857_1_1 and C_australica_Contig_5199_1_1) or (C_australica_Contig_1134_4_3) or (C_australica_Contig_887_1_3) or (C_australica_Contig_18857_1_1 and C_australica_Contig_6777_1_1 and C_australica_Contig_14380_1_1 and C_australica_Contig_5199_1_1 and C_australica_Contig_2478_1_1) or (C_australica_Contig_21208_1_1) or (C_australica_Contig_14927_1_1) or (C_australica_Contig_1213_5_1) or (C_australica_Contig_14927_1_1 and C_australica_Contig_798_5_1) or (C_australica_Contig_6777_1_1) or (C_australica_Contig_18293_1_1 and C_australica_Contig_2626_1_1) or (C_australica_Contig_18293_1_1 and C_australica_Contig_2626_1_1 and C_australica_Contig_1120_4_1) or (C_australica_Contig_6777_1_1 and C_australica_Contig_14380_1_1 and C_australica_Contig_18857_1_1) or (C_australica_Contig_18293_1_1) or (C_australica_Contig_5199_1_1) or (C_australica_Contig_1045_2_7) or (C_australica_Contig_2133_2_1 and C_australica_Contig_21208_1_1) or (C_australica_Contig_478_1_3) or (C_australica_Contig_1203_2_1) or (C_australica_Contig_17942_1_1) or (C_australica_Contig_12764_1_1)
Subsystem: viridicatumtoxin biosynthesis

1. Dimethylallyl-diphosphate:isopentenyl-diphosphate
   prenyl diphosphate + 3-methylbut-3-en-1-yl diphosphate => geranyl diphosphate + diphosphate  (cytosol)
   Genes: (C_australica_Contig_438_1_4) or (C_australica_Contig_907_5_1) or (C_australica_Contig_62_5_1) or (C_australica_Contig_415_6_1) or (C_australica_Contig_798_5_1) or (C_australica_Contig_247_2_2) or (C_australica_Contig_2133_2_1) or (C_australica_Contig_2350_1_1) or (C_australica_Contig_434_6_1) or (C_australica_Contig_52_12_7) or (C_australica_Contig_833_1_1) or (C_australica_Contig_365_2_1) or (C_australica_Contig_6777_1_1 and C_australica_Contig_14380_1_1 and C_australica_Contig_18857_1_1 and C_australica_Contig_5199_1_1) or (C_australica_Contig_1134_4_3) or (C_australica_Contig_887_1_3) or (C_australica_Contig_18857_1_1 and C_australica_Contig_6777_1_1 and C_australica_Contig_14380_1_1 and C_australica_Contig_5199_1_1 and C_australica_Contig_2478_1_1) or (C_australica_Contig_21208_1_1) or (C_australica_Contig_14927_1_1) or (C_australica_Contig_1213_5_1) or (C_australica_Contig_14927_1_1 and C_australica_Contig_798_5_1) or (C_australica_Contig_6777_1_1) or (C_australica_Contig_18293_1_1 and C_australica_Contig_2626_1_1) or (C_australica_Contig_18293_1_1 and C_australica_Contig_2626_1_1 and C_australica_Contig_1120_4_1) or (C_australica_Contig_6777_1_1 and C_australica_Contig_14380_1_1 and C_australica_Contig_18857_1_1) or (C_australica_Contig_18293_1_1) or (C_australica_Contig_5199_1_1) or (C_australica_Contig_1045_2_7) or (C_australica_Contig_2133_2_1 and C_australica_Contig_21208_1_1) or (C_australica_Contig_478_1_3) or (C_australica_Contig_1203_2_1) or (C_australica_Contig_17942_1_1) or (C_australica_Contig_12764_1_1)
Subsystem: (3R)-linalool biosynthesis

1. Dimethylallyl-diphosphate:isopentenyl-diphosphate
   prenyl diphosphate + 3-methylbut-3-en-1-yl diphosphate => geranyl diphosphate + diphosphate  (cytosol)
   Genes: (C_australica_Contig_438_1_4) or (C_australica_Contig_907_5_1) or (C_australica_Contig_62_5_1) or (C_australica_Contig_415_6_1) or (C_australica_Contig_798_5_1) or (C_australica_Contig_247_2_2) or (C_australica_Contig_2133_2_1) or (C_australica_Contig_2350_1_1) or (C_australica_Contig_434_6_1) or (C_australica_Contig_52_12_7) or (C_australica_Contig_833_1_1) or (C_australica_Contig_365_2_1) or (C_australica_Contig_6777_1_1 and C_australica_Contig_14380_1_1 and C_australica_Contig_18857_1_1 and C_australica_Contig_5199_1_1) or (C_australica_Contig_1134_4_3) or (C_australica_Contig_887_1_3) or (C_australica_Contig_18857_1_1 and C_australica_Contig_6777_1_1 and C_australica_Contig_14380_1_1 and C_australica_Contig_5199_1_1 and C_australica_Contig_2478_1_1) or (C_australica_Contig_21208_1_1) or (C_australica_Contig_14927_1_1) or (C_australica_Contig_1213_5_1) or (C_australica_Contig_14927_1_1 and C_australica_Contig_798_5_1) or (C_australica_Contig_6777_1_1) or (C_australica_Contig_18293_1_1 and C_australica_Contig_2626_1_1) or (C_australica_Contig_18293_1_1 and C_australica_Contig_2626_1_1 and C_australica_Contig_1120_4_1) or (C_australica_Contig_6777_1_1 and C_australica_Contig_14380_1_1 and C_australica_Contig_18857_1_1) or (C_australica_Contig_18293_1_1) or (C_australica_Contig_5199_1_1) or (C_australica_Contig_1045_2_7) or (C_australica_Contig_2133_2_1 and C_australica_Contig_21208_1_1) or (C_australica_Contig_478_1_3) or (C_australica_Contig_1203_2_1) or (C_australica_Contig_17942_1_1) or (C_australica_Contig_12764_1_1)
Subsystem: geranyl diphosphate biosynthesis

1. Dimethylallyl-diphosphate:isopentenyl-diphosphate
   prenyl diphosphate + 3-methylbut-3-en-1-yl diphosphate => geranyl diphosphate + diphosphate  (cytosol)
   Genes: (C_australica_Contig_438_1_4) or (C_australica_Contig_907_5_1) or (C_australica_Contig_62_5_1) or (C_australica_Contig_415_6_1) or (C_australica_Contig_798_5_1) or (C_australica_Contig_247_2_2) or (C_australica_Contig_2133_2_1) or (C_australica_Contig_2350_1_1) or (C_australica_Contig_434_6_1) or (C_australica_Contig_52_12_7) or (C_australica_Contig_833_1_1) or (C_australica_Contig_365_2_1) or (C_australica_Contig_6777_1_1 and C_australica_Contig_14380_1_1 and C_australica_Contig_18857_1_1 and C_australica_Contig_5199_1_1) or (C_australica_Contig_1134_4_3) or (C_australica_Contig_887_1_3) or (C_australica_Contig_18857_1_1 and C_australica_Contig_6777_1_1 and C_australica_Contig_14380_1_1 and C_australica_Contig_5199_1_1 and C_australica_Contig_2478_1_1) or (C_australica_Contig_21208_1_1) or (C_australica_Contig_14927_1_1) or (C_australica_Contig_1213_5_1) or (C_australica_Contig_14927_1_1 and C_australica_Contig_798_5_1) or (C_australica_Contig_6777_1_1) or (C_australica_Contig_18293_1_1 and C_australica_Contig_2626_1_1) or (C_australica_Contig_18293_1_1 and C_australica_Contig_2626_1_1 and C_australica_Contig_1120_4_1) or (C_australica_Contig_6777_1_1 and C_australica_Contig_14380_1_1 and C_australica_Contig_18857_1_1) or (C_australica_Contig_18293_1_1) or (C_australica_Contig_5199_1_1) or (C_australica_Contig_1045_2_7) or (C_australica_Contig_2133_2_1 and C_australica_Contig_21208_1_1) or (C_australica_Contig_478_1_3) or (C_australica_Contig_1203_2_1) or (C_australica_Contig_17942_1_1) or (C_australica_Contig_12764_1_1)
Subsystem: linalool biosynthesis I

1. Dimethylallyl-diphosphate:isopentenyl-diphosphate
   prenyl diphosphate + 3-methylbut-3-en-1-yl diphosphate => geranyl diphosphate + diphosphate  (cytosol)
   Genes: (C_australica_Contig_438_1_4) or (C_australica_Contig_907_5_1) or (C_australica_Contig_62_5_1) or (C_australica_Contig_415_6_1) or (C_australica_Contig_798_5_1) or (C_australica_Contig_247_2_2) or (C_australica_Contig_2133_2_1) or (C_australica_Contig_2350_1_1) or (C_australica_Contig_434_6_1) or (C_australica_Contig_52_12_7) or (C_australica_Contig_833_1_1) or (C_australica_Contig_365_2_1) or (C_australica_Contig_6777_1_1 and C_australica_Contig_14380_1_1 and C_australica_Contig_18857_1_1 and C_australica_Contig_5199_1_1) or (C_australica_Contig_1134_4_3) or (C_australica_Contig_887_1_3) or (C_australica_Contig_18857_1_1 and C_australica_Contig_6777_1_1 and C_australica_Contig_14380_1_1 and C_australica_Contig_5199_1_1 and C_australica_Contig_2478_1_1) or (C_australica_Contig_21208_1_1) or (C_australica_Contig_14927_1_1) or (C_australica_Contig_1213_5_1) or (C_australica_Contig_14927_1_1 and C_australica_Contig_798_5_1) or (C_australica_Contig_6777_1_1) or (C_australica_Contig_18293_1_1 and C_australica_Contig_2626_1_1) or (C_australica_Contig_18293_1_1 and C_australica_Contig_2626_1_1 and C_australica_Contig_1120_4_1) or (C_australica_Contig_6777_1_1 and C_australica_Contig_14380_1_1 and C_australica_Contig_18857_1_1) or (C_australica_Contig_18293_1_1) or (C_australica_Contig_5199_1_1) or (C_australica_Contig_1045_2_7) or (C_australica_Contig_2133_2_1 and C_australica_Contig_21208_1_1) or (C_australica_Contig_478_1_3) or (C_australica_Contig_1203_2_1) or (C_australica_Contig_17942_1_1) or (C_australica_Contig_12764_1_1)
Subsystem: ipsdienol biosynthesis

1. Dimethylallyl-diphosphate:isopentenyl-diphosphate
   prenyl diphosphate + 3-methylbut-3-en-1-yl diphosphate => geranyl diphosphate + diphosphate  (cytosol)
   Genes: (C_australica_Contig_438_1_4) or (C_australica_Contig_907_5_1) or (C_australica_Contig_62_5_1) or (C_australica_Contig_415_6_1) or (C_australica_Contig_798_5_1) or (C_australica_Contig_247_2_2) or (C_australica_Contig_2133_2_1) or (C_australica_Contig_2350_1_1) or (C_australica_Contig_434_6_1) or (C_australica_Contig_52_12_7) or (C_australica_Contig_833_1_1) or (C_australica_Contig_365_2_1) or (C_australica_Contig_6777_1_1 and C_australica_Contig_14380_1_1 and C_australica_Contig_18857_1_1 and C_australica_Contig_5199_1_1) or (C_australica_Contig_1134_4_3) or (C_australica_Contig_887_1_3) or (C_australica_Contig_18857_1_1 and C_australica_Contig_6777_1_1 and C_australica_Contig_14380_1_1 and C_australica_Contig_5199_1_1 and C_australica_Contig_2478_1_1) or (C_australica_Contig_21208_1_1) or (C_australica_Contig_14927_1_1) or (C_australica_Contig_1213_5_1) or (C_australica_Contig_14927_1_1 and C_australica_Contig_798_5_1) or (C_australica_Contig_6777_1_1) or (C_australica_Contig_18293_1_1 and C_australica_Contig_2626_1_1) or (C_australica_Contig_18293_1_1 and C_australica_Contig_2626_1_1 and C_australica_Contig_1120_4_1) or (C_australica_Contig_6777_1_1 and C_australica_Contig_14380_1_1 and C_australica_Contig_18857_1_1) or (C_australica_Contig_18293_1_1) or (C_australica_Contig_5199_1_1) or (C_australica_Contig_1045_2_7) or (C_australica_Contig_2133_2_1 and C_australica_Contig_21208_1_1) or (C_australica_Contig_478_1_3) or (C_australica_Contig_1203_2_1) or (C_australica_Contig_17942_1_1) or (C_australica_Contig_12764_1_1)
Subsystem: (3S)-linalool biosynthesis

1. GTP 7,8-8,9-dihydrolase
   GTP + H2O => H+ + formate + 7,8-dihydroneopterin 3'-triphosphate  (cytosol)
   Genes: (C_australica_Contig_9_13_3) or (C_australica_Contig_14003_1_1)
Subsystem: tetrahydromonapterin biosynthesis

1. 4-Guanidinobutanamide amidohydrolase
   4-guanidinobutyramide + H2O => ammonium + 4-guanidinobutanoate  (cytosol)
   Genes: (C_australica_Contig_867_4_1) or (C_australica_Contig_16648_1_1)
Subsystem: L-arginine degradation X (arginine monooxygenase pathway)

1. ATP:inosine 5'-phosphotransferase
   guanosine + ATP => H+ + GMP + ADP  (cytosol)
   Genes: C_australica_Contig_3783_1_1
Subsystem: guanine and guanosine salvage III

1. guanosine:orthophosphate ribosyltransferase
   guanosine + phosphate <=> guanine + α-D-ribose-1-phosphate  (cytosol)
   Genes: C_australica_Contig_509_4_1
2. GMP:pyrophosphate phosphoribosyltransferase
   guanine + 5-phospho-α-D-ribose 1-diphosphate => GMP + diphosphate  (cytosol)
   Genes: (C_australica_Contig_429_13_2) or (C_australica_Contig_1576_1_5)
Subsystem: guanine and guanosine salvage

1. guanosine hydrolase
   guanosine + H2O => D-ribofuranose + guanine  (cytosol)
   Genes: (C_australica_Contig_345_2_1) or (C_australica_Contig_421_4_1) or (C_australica_Contig_20421_1_1) or (C_australica_Contig_509_4_1)
2. GMP:pyrophosphate phosphoribosyltransferase
   guanine + 5-phospho-α-D-ribose 1-diphosphate => GMP + diphosphate  (cytosol)
   Genes: (C_australica_Contig_429_13_2) or (C_australica_Contig_1576_1_5)
Subsystem: guanine and guanosine salvage II

1. 2-Amino-4-hydroxy-6-(D-erythro-1,2,3-trihydroxypropyl)-7,8-
   D-erythro-7,8-dihydroneopterin => glycolaldehyde + 6-(hydroxymethyl)-7,8-dihydropterin  (cytosol)
   Genes: (C_australica_Contig_8828_2_1 and C_australica_Contig_13021_1_1) or (C_australica_Contig_1026_4_4)
2. ATP:2-amino-4-hydroxy-6-hydroxymethyl-7,8-dihydropteridine
   ATP + 6-(hydroxymethyl)-7,8-dihydropterin => H+ + (7,8-dihydropterin-6-yl)methyl diphosphate + AMP  (cytosol)
   Genes: (C_australica_Contig_1026_4_4) or (C_australica_Contig_8828_2_1 and C_australica_Contig_13021_1_1) or (C_australica_Contig_8044_1_1)
Subsystem: 6-hydroxymethyl-dihydropterin diphosphate biosynthesis II (Methanocaldococcus)

1. 2-Amino-4-hydroxy-6-(D-erythro-1,2,3-trihydroxypropyl)-7,8-
   D-erythro-7,8-dihydroneopterin => glycolaldehyde + 6-(hydroxymethyl)-7,8-dihydropterin  (cytosol)
   Genes: (C_australica_Contig_8828_2_1 and C_australica_Contig_13021_1_1) or (C_australica_Contig_1026_4_4)
2. RXN-15733
   6-[1-hydroxyethyl]-7-methyl-7,8-dihydropterin + ATP => AMP + [1-(2-amino-7-methyl-4-oxo-7,8-dihydro-3H-pteridin-6-yl)]ethyl diphosphate + H+  (cytosol)
   Genes: (C_australica_Contig_1026_4_4) or (C_australica_Contig_8828_2_1 and C_australica_Contig_13021_1_1) or (C_australica_Contig_8044_1_1)
Subsystem: tetrahydromethanopterin biosynthesis

1. ATP:2-amino-4-hydroxy-6-hydroxymethyl-7,8-dihydropteridine
   ATP + 6-(hydroxymethyl)-7,8-dihydropterin => H+ + (7,8-dihydropterin-6-yl)methyl diphosphate + AMP  (cytosol)
   Genes: (C_australica_Contig_1026_4_4) or (C_australica_Contig_8828_2_1 and C_australica_Contig_13021_1_1) or (C_australica_Contig_8044_1_1)
Subsystem: 6-hydroxymethyl-dihydropterin diphosphate biosynthesis V (Pyrococcus)

1. 2-Amino-4-hydroxy-6-hydroxymethyl-7,8-dihydropteridine-
   (7,8-dihydropterin-6-yl)methyl diphosphate + 4-aminobenzoate => 7,8-dihydropteroate + diphosphate  (cytosol)
   Genes: (C_australica_Contig_8828_2_1 and C_australica_Contig_13021_1_1) or (C_australica_Contig_1026_4_4) or (C_australica_Contig_8044_1_1)
2. RXN2DNV-43
   L-glutamate + tetrahydropteroate + ATP => 5,6,7,8-tetrahydrofolate + phosphate + ADP + H+  (cytosol)
   Genes: (C_australica_Contig_151_22_2) or (C_australica_Contig_1204_2_2)
Subsystem: tetrahydrofolate biosynthesis II

1. heme o biosynthesis
   protoheme + (2E,6E)-farnesyl diphosphate + H2O => ferroheme o + diphosphate  (cytosol)
   Genes: (C_australica_Contig_18293_1_1 and C_australica_Contig_2626_1_1 and C_australica_Contig_1120_4_1) or (C_australica_Contig_18293_1_1 and C_australica_Contig_2626_1_1) or (C_australica_Contig_18293_1_1) or (C_australica_Contig_2626_1_1)
Subsystem: heme a biosynthesis

1. holo-[acyl-carrier-protein] synthase
   all apo-acyl carrier proteins + CoA => adenosine 3',5'-bisphosphate + all holo-acyl carrier proteins + H+  (cytosol)
   Genes: (C_australica_Contig_467_16_2) or (C_australica_Contig_7408_1_1) or (C_australica_Contig_5161_1_1)
Subsystem: acyl carrier protein metabolism

1. holo-[acyl-carrier-protein] synthase
   all apo-acyl carrier proteins + CoA => adenosine 3',5'-bisphosphate + all holo-acyl carrier proteins + H+  (cytosol)
   Genes: (C_australica_Contig_467_16_2) or (C_australica_Contig_7408_1_1) or (C_australica_Contig_5161_1_1)
Subsystem: acyl carrier protein activation

1. cytochrome c heme-lyase
   protoheme + an apo-[c-type cytochrome] with reduced L-cysteine residues => a c-type cytochrome  (cytosol)
   Genes: (C_australica_Contig_183_20_1) or (C_australica_Contig_145_9_7)
Subsystem: cytochrome c biogenesis (system II type)

1. cytochrome c heme-lyase
   protoheme + an apo-[c-type cytochrome] with reduced L-cysteine residues => a c-type cytochrome  (cytosol)
   Genes: (C_australica_Contig_183_20_1) or (C_australica_Contig_145_9_7)
Subsystem: cytochrome c biogenesis (system III type)

1. Homoisocitrate hydro-lyase
   cis-homoaconitate + H2O => (1R,2S)-homoisocitrate  (cytosol)
   Genes: C_australica_Contig_16770_1_1 and C_australica_Contig_21890_1_1
Subsystem: coenzyme B biosynthesis

1. 5-methyltetrahydropteroyltri-L-glutamate:L-homocysteine S-methyltransferase
   5-methyltetrahydropteroyl tri-L-glutamate + L-homocysteine => tetrahydropteroyl tri-L-glutamate + L-methionine  (cytosol)
   Genes: (C_australica_Contig_2808_1_1) or (C_australica_Contig_1543_4_2 and C_australica_Contig_2808_1_1) or (C_australica_Contig_1565_3_1 and C_australica_Contig_5657_2_1 and C_australica_Contig_5638_1_1) or (C_australica_Contig_336_6_3)
2. 5-Methyltetrahydrofolate:L-homocysteine S-methyltransferase
   a 5-methyltetrahydrofolate + L-homocysteine => L-methionine + a tetrahydrofolate  (cytosol)
   Genes: (C_australica_Contig_1565_3_1 and C_australica_Contig_5657_2_1 and C_australica_Contig_5638_1_1) or (C_australica_Contig_1565_3_1 and C_australica_Contig_5638_1_1) or (C_australica_Contig_2808_1_1)
Subsystem: L-methionine biosynthesis III

1. ATP:L-homoserine O-phosphotransferase
   L-homoserine + ATP => O-phospho-L-homoserine + ADP + H+  (cytosol)
   Genes: (C_australica_Contig_2622_2_1 and C_australica_Contig_10148_1_1 and C_australica_Contig_20963_1_1 and C_australica_Contig_805_14_1 and C_australica_Contig_15_40_1 and C_australica_Contig_2559_3_1 and C_australica_Contig_182_9_1) or (C_australica_Contig_1223_2_2) or (C_australica_Contig_182_9_1) or (C_australica_Contig_805_14_1) or (C_australica_Contig_11856_1_1) or (C_australica_Contig_16227_1_1) or (C_australica_Contig_8858_1_1) or (C_australica_Contig_15_38_1) or (C_australica_Contig_2622_2_1 and C_australica_Contig_10148_1_1 and C_australica_Contig_20963_1_1 and C_australica_Contig_15_40_1 and C_australica_Contig_2559_3_1 and C_australica_Contig_182_9_1) or (C_australica_Contig_2622_2_1 and C_australica_Contig_10148_1_1 and C_australica_Contig_20963_1_1 and C_australica_Contig_805_14_1 and C_australica_Contig_15_40_1 and C_australica_Contig_15_38_1 and C_australica_Contig_2559_3_1 and C_australica_Contig_182_9_1)
2. O-Phospho-L-homoserine phospho-lyase (adding water)
   O-phospho-L-homoserine + H2O => phosphate + L-threonine  (cytosol)
   Genes: C_australica_Contig_912_2_2
Subsystem: L-threonine biosynthesis